# Oxidative phosphorylation - Brevibacillus sedimenti
KEGG pathway ased00190
Organism: Brevibacillus sedimenti (Prokaryotes > Bacteria > Bacilli > Brevibacillus)
Derived from the reference map by orthology, which does not show that the pathway is active here.
Only part of this genome's gene assignments is listed here.
Class: Metabolism > Energy metabolism

Reactions
  Succinate + Quinone => Fumarate + Hydroquinone. Quinone + Succinate <=> Hydroquinone + Fumarate (R02164, EC 1.3.5.1). Catalysed by succinate dehydrogenase flavoprotein subunit: sdhA (IRT44_09945), sdhA (IRT44_10990); succinate dehydrogenase iron-sulfur subunit: sdhB (IRT44_09950), sdhB (IRT44_10995).
  Ubiquinone + NADH + H+ => Ubiquinol + NAD+. Ubiquinone + NADH + H+ + 4 H+ <=> Ubiquinol + NAD+ + 4 H+ (R11945, EC 7.1.1.2). Catalysed by NADH-quinone oxidoreductase subunit A: IRT44_04065; NADH-quinone oxidoreductase subunit B: IRT44_04060; NADH-quinone oxidoreductase subunit C: IRT44_04055; NADH-quinone oxidoreductase subunit D: IRT44_04050; NADH-quinone oxidoreductase subunit H: nuoH (IRT44_04045); NADH-quinone oxidoreductase subunit I: nuoI (IRT44_04040); NADH-quinone oxidoreductase subunit J: IRT44_04035; NADH-quinone oxidoreductase subunit K: nuoK (IRT44_04030); NADH-quinone oxidoreductase subunit L: nuoL (IRT44_04025); NADH-quinone oxidoreductase subunit N: nuoN (IRT44_04015).

Other genes on the map
  IRT44_14165: inorganic diphosphatase [K01507; EC 3.6.1.1]
  atpB (IRT44_04110): F-type H+-transporting ATPase subunit a [K02108]
  atpF (IRT44_04100): F-type H+-transporting ATPase subunit b [K02109]
  atpE (IRT44_04105): F-type H+-transporting ATPase subunit c [K02110]
  IRT44_04090: F0F1 ATP synthase subunit alpha [K02111; EC 7.1.2.2, 7.2.2.1]
  atpD (IRT44_04080): F0F1 ATP synthase subunit beta [K02112; EC 7.1.2.2, 7.2.2.1]
  IRT44_04095: F0F1 ATP synthase subunit delta [K02113]
  IRT44_04075: F0F1 ATP synthase subunit epsilon [K02114]
  IRT44_04085: F0F1 ATP synthase subunit gamma [K02115]
  cyoE (IRT44_02850): protoheme IX farnesyltransferase [K02257; EC 2.5.1.141]
  IRT44_02845: heme A synthase [K02259; EC 1.17.99.9]
  ctaD (IRT44_02875): cytochrome c oxidase subunit I [K02274; EC 7.1.1.9]
  IRT44_04305: b(o/a)3-type cytochrome-c oxidase subunit 1 [K02274; EC 7.1.1.9]
  IRT44_06955: b(o/a)3-type cytochrome-c oxidase subunit 1 [K02274; EC 7.1.1.9]
  IRT44_01970: cupredoxin domain-containing protein [K02275; EC 7.1.1.9]
  coxB (IRT44_02880): cytochrome c oxidase subunit II [K02275; EC 7.1.1.9]
  IRT44_04300: cytochrome c oxidase subunit II [K02275; EC 7.1.1.9]
  IRT44_06950: cytochrome c oxidase subunit II [K02275; EC 7.1.1.9]
  IRT44_02870: cytochrome c oxidase subunit 3 [K02276; EC 7.1.1.9]
  IRT44_02865: cytochrome C oxidase subunit IV family protein [K02277; EC 7.1.1.9]
  cyoC (IRT44_09750): cytochrome o ubiquinol oxidase subunit III [K02299]
  cyoD (IRT44_09755): cytochrome o ubiquinol oxidase subunit IV [K02300]
  coxB (IRT44_09740): cytochrome c oxidase subunit II [K02826; EC 7.1.1.5]
  IRT44_09745: cbb3-type cytochrome c oxidase subunit I [K02827; EC 7.1.1.5]
  IRT44_01940: NAD(P)/FAD-dependent oxidoreductase [K03885; EC 1.6.5.9]
  IRT44_01995: NAD(P)/FAD-dependent oxidoreductase [K03885; EC 1.6.5.9]
  IRT44_14510: ubiquinol-cytochrome c reductase iron-sulfur subunit [K03886; EC 7.1.1.8]
  IRT44_14515: cytochrome b6 [K03887; EC 7.1.1.8]
  IRT44_14520: c-type cytochrome [K03888; EC 7.1.1.8]

Modules complete in this genome
  Cytochrome bc1 complex respiratory unit (M00151)
  Cytochrome c oxidase, prokaryotes (M00155)
  F-type ATPase, prokaryotes and chloroplasts (M00157)
